RNA biosynthesis > transcriptional regulation > transcription factor (BSD)
Chlamydomonas reinhardtii, MapMan bin assignment (PLAZA 5.0)

Identifier: 15.5.33
Parent bin: RNA biosynthesis > transcriptional regulation

Genes assigned to this bin (2):
- CHLRE_06g284000v5 (uncharacterized protein)
- CHLRE_06g291250v5 (uncharacterized protein)
